MapMan bin: RNA processing > RNA chaperone activities > RNA chaperone (RZ1)
Species: Setaria viridis
Database: MapMan bin assignment (PLAZA 5.0)
Identifier: 16.7.2
Parent bin: RNA processing > RNA chaperone activities

Genes assigned to this bin (1):
- LOC117837859 (glycine-rich RNA-binding protein RZ1B)
